Acetyl-CoA biosynthesis in Pseudolactococcus piscium

Class: Metabolic intermediate biosynthesis. Proteins placed by automatic annotation (unreviewed entries).

Sub-pathway: acetyl-CoA from acetate
Step 1 of 2: acetate kinase (EC 2.7.2.1). Genes: ackA (RU86_GL001592, A0A2A5S4X6)
  acetate + ATP = acetyl phosphate + ADP [RHEA:11352]
